# RNA biosynthesis > RNA polymerase II-dependent transcription > transcription co-activation > TAF module shared with SAGA/TFIId complexes > component TAF6

Organism: Durio zibethinus
Source: MapMan bin assignment (PLAZA 5.0)

Genes assigned to this bin (2):
- Duzib133G0537
- Duzib213G0269

Identifier: 15.3.4.1.2
Parent bin: RNA biosynthesis > RNA polymerase II-dependent transcription > transcription co-activation > TAF module shared with SAGA/TFIId complexes
